Organism: Daucus carota
Source: MapMan bin assignment (PLAZA 5.0)

Genes assigned to this bin (2):
- DCAR_024194
- DCAR_027261

MapMan bin: Redox homeostasis > ascorbate-based redox regulation > ascorbate metabolism > L-galactose biosynthesis pathway > GDP-D-mannose-epimerase (GME)
Identifier: 10.5.6.1.4
Parent bin: Redox homeostasis > ascorbate-based redox regulation > ascorbate metabolism > L-galactose biosynthesis pathway
